# Protein homeostasis > ubiquitin-proteasome system > N-degron pathways > Arg/N-degron pathway

Organism: Brassica napus
Source: MapMan bin assignment (PLAZA 5.0)

Protein homeostasis > ubiquitin-proteasome system > N-degron pathways > Arg/N-degron pathway > N-terminal modification (29):
- A03p23780
- A05p38060
- C04p46360
- A09p51200
- C04p05300
- C03p27930
- C04p33830
- A05p04570
- A10p30660
- C09p62030
- C09p48570
- A03p06950
- C05p16760
- C03p28350
- C05p54770
- C08p34000
- A04p02430
- C06p47410
- A10p23740
- C05p31820
- C04p03950
- C03p07940
- A06p14530
- A05p03370
- A03p23410
- C09p63120
- C09p71140
- A04p12640
- C05p56850

Protein homeostasis > ubiquitin-proteasome system > N-degron pathways > Arg/N-degron pathway > Arg/N-recognin activities (9):
- A07p07410
- C07p11180
- C03p54290
- A10p33320
- C03p00900
- C02p00430
- A03p00630
- C09p74230
- A03p43940

Identifier: 19.2.1.2
Parent bin: Protein homeostasis > ubiquitin-proteasome system > N-degron pathways
Child terms with annotated genes: Protein homeostasis > ubiquitin-proteasome system > N-degron pathways > Arg/N-degron pathway > N-terminal modification (29); Protein homeostasis > ubiquitin-proteasome system > N-degron pathways > Arg/N-degron pathway > Arg/N-recognin activities (9)
